Organism: Geoglobus ahangari. Proteins placed by automatic annotation (unreviewed entries).

Member: 3-hexulose-6-phosphate synthase (EC 4.1.2.43); 5,6,7,8-tetrahydromethanopterin hydro-lyase (EC 4.2.1.147). Genes: fae-hps (GAH_00575, A0A0F7IIU4)
  D-ribulose 5-phosphate + formaldehyde = D-arabino-hex-3-ulose 6-phosphate [RHEA:25201]
  5,6,7,8-tetrahydromethanopterin + formaldehyde = 5,10-methylenetetrahydromethanopterin + H2O [RHEA:24678]

Pathway: D-ribose 5-phosphate biosynthesis (carbohydrate biosynthesis) in Geoglobus ahangari.
